Organism: Neodrepanis coruscans. Proteins placed by automatic annotation (unreviewed entries).

Sub-pathway: D-glucuronate from myo-inositol
Step 1 of 1: inositol oxygenase (EC 1.13.99.1). Genes: Miox (NEOCOR_R08181, A0A7L2REY1)
  myo-inositol + O2 = D-glucuronate + H2O + H(+) [RHEA:23696]

Pathway: myo-inositol degradation into D-glucuronate (polyol metabolism) in Neodrepanis coruscans.
